RNA processing > mRNA silencing > miRNA pathway > DCL1-HYL1 miRNA biogenesis complex
Ananas comosus, MapMan bin assignment (PLAZA 5.0)

Identifier: 16.9.2.1
Parent bin: RNA processing > mRNA silencing > miRNA pathway
Child terms with annotated genes: RNA processing > mRNA silencing > miRNA pathway > DCL1-HYL1 miRNA biogenesis complex > endoribonuclease component DCL1 (1); RNA processing > mRNA silencing > miRNA pathway > DCL1-HYL1 miRNA biogenesis complex > component HYL1 (1); RNA processing > mRNA silencing > miRNA pathway > DCL1-HYL1 miRNA biogenesis complex > component SERRATE (2); RNA processing > mRNA silencing > miRNA pathway > DCL1-HYL1 miRNA biogenesis complex > component TOUGH (1)

RNA processing > mRNA silencing > miRNA pathway > DCL1-HYL1 miRNA biogenesis complex > endoribonuclease component DCL1 (1):
Aco016650

RNA processing > mRNA silencing > miRNA pathway > DCL1-HYL1 miRNA biogenesis complex > component HYL1 (1):
LOC109715657

RNA processing > mRNA silencing > miRNA pathway > DCL1-HYL1 miRNA biogenesis complex > component SERRATE (2):
- Aco008281
- Aco012189

RNA processing > mRNA silencing > miRNA pathway > DCL1-HYL1 miRNA biogenesis complex > component TOUGH (1):
- Aco012726
